EMBL GEMs Nitratireductor basaltis RR3 28: Glycine, serine, alanine, and threonine metabolism
Organism: Nitratireductor basaltis RR3 28
4 reactions and 4 genes.
The model file names no subsystems; reactions are grouped by the subsystem or pathway that their identifiers have in BiGG, VMH, KEGG or MetaCyc, so a group may be only a fragment of its pathway.

1. Glycine C acetyltransferase  irreversible, EC 2.3.1.37
   L-2-Amino-3-oxobutanoate + CoA => Acetyl-CoA + Glycine  (cytosol)
   Genes: WP_083649585.1

2. HSDx, EC 1.1.1.3
   L-Homoserine + NAD+ <=> L-Aspartate 4-semialdehyde + H+ + NADH  (cytosol)
   Genes: WP_083649448.1

3. L-allo-Threonine Aldolase, EC 4.1.2.5
   L-Allo-threonine => Acetaldehyde + Glycine  (cytosol)
   Genes: WP_075996082.1 or WP_075997375.1

4. Threonine aldolase, EC 4.1.2.5
   L-Threonine => Acetaldehyde + Glycine  (cytosol)
   Genes: WP_075996082.1 or WP_075997375.1